# Cytoskeleton organisation > microfilament network > myosin microfilament-based motor protein activities > class VIII myosin

Organism: Asparagus officinalis
Source: MapMan bin assignment (PLAZA 5.0)

Genes assigned to this bin (4):
evm.TU.AsparagusV1_01.971.V1.1 evm.TU.AsparagusV1_03.2296.V1.1 evm.TU.AsparagusV1_04.3372.V1.1 evm.TU.AsparagusV1_08.2767.V1.1

Identifier: 20.2.4.2
Parent bin: Cytoskeleton organisation > microfilament network > myosin microfilament-based motor protein activities
